EMBL GEMs Thioalkalivibrio paradoxus ARh 1: Nitrogen metabolism
Organism: Thioalkalivibrio paradoxus ARh 1
6 reactions and 5 genes.
The model file names no subsystems; reactions are grouped by the subsystem or pathway that their identifiers have in BiGG, VMH, KEGG or MetaCyc, so a group may be only a fragment of its pathway.

- Agmatine + H2O -> H+ + Ammonium + N-Carbamoylputrescine in the cytosol. Agmatine deaminase (EC 3.5.3.12), encoded by WP_006747671.1.
- 2 H+ + 2 H2O + N-Carbamoylputrescine -> Bicarbonate + Ammonium + Putrescine in the cytosol. N-carbamoylputrescine amidohydrolase, encoded by WP_006747672.1.
- Allantoin + H2O -> Allantoate + H+ in the cytosol. Allantoinase (EC 3.5.2.5), no gene assigned.
- CO2 + 5,10-Methylenetetrahydrofolate + NADH + Ammonium -> Glycine + NAD+ + 5,6,7,8-Tetrahydrofolate in the cytosol. GLYCL 2 (EC 2.1.2.10), encoded by WP_006748027.1.
- 2 H+ + Nitrate + 2 Reduced ferredoxin -> H2O + Nitrite + 2 Oxidized ferredoxin in the cytosol. Ferredoxin-nitrate reductase (EC 1.7.7.2), encoded by WP_006748757.1.
- 2 H+ + H2O + (-)-Ureidoglycolate -> CO2 + Glyoxylate + 2 Ammonium in the cytosol. Ureidoglycolate hydrolase (EC 3.5.3.19), encoded by WP_006748824.1.